Photosynthesis > photophosphorylation > photosystem II > PS-II complex > component PsbW
Acer truncatum, MapMan bin assignment (PLAZA 5.0)

Identifier: 1.1.1.2.11
Parent bin: Photosynthesis > photophosphorylation > photosystem II > PS-II complex

Genes assigned to this bin (2):
- Atru.chr2.833
- Atru.chr5.1586
